Organism: Lotus japonicus
Source: MapMan bin assignment (PLAZA 5.0)

Receptor protein (2):
Lj6g0009648, LjContig00049g0021178

Receptor protein (1):
Lj6g0023749

MapMan bin: Phytohormone action > salicylic acid > perception and signal transduction
Identifier: 11.8.2
Parent bin: Phytohormone action > salicylic acid
Child terms with annotated genes: Phytohormone action > salicylic acid > perception and signal transduction > receptor protein (NPR3/4) (2); Phytohormone action > salicylic acid > perception and signal transduction > receptor protein (NPR1) (1)
